S-adenosyl-L-methionine biosynthesis in Flaviramulus basaltis

Class: Amino-acid biosynthesis. Proteins placed by automatic annotation (unreviewed entries).

Sub-pathway: S-adenosyl-L-methionine from L-methionine
Step 1 of 1: methionine adenosyltransferase (EC 2.5.1.6). Genes: metK (SAMN05428642_1011227, A0A1K2IEU2)
  L-methionine + ATP + H2O = S-adenosyl-L-methionine + phosphate + diphosphate [RHEA:21080]
